Organism: Mesorhizobium sangaii. Proteins placed by automatic annotation (unreviewed entries).

Sub-pathway: D-alanine from L-alanine
Step 1 of 1: alanine racemase (EC 5.1.1.1). Genes: HNQ71_002010 (A0A841PLJ9)
  L-alanine = D-alanine [RHEA:20249]

Pathway: D-alanine biosynthesis (amino-acid biosynthesis) in Mesorhizobium sangaii.
